DNA replication - Limnospira indica
KEGG pathway lix03030
Organism: Limnospira indica (Prokaryotes > Bacteria > Cyanobacteriota > Limnospira)
Genes are placed on KEGG's reference pathway by orthology. The organism may not use every step.
Only part of this genome's gene assignments is listed here.
Class: Genetic Information Processing > Replication and repair

Genes
ligA (H2674_17845): DNA ligase (NAD+) [K01972; EC 6.5.1.2]
dnaB (H2674_12245): replicative DNA helicase [K02314; EC 5.6.2.3]
polA (H2674_00815): DNA polymerase I [K02335; EC 2.7.7.7]
holA (H2674_07730): DNA polymerase III subunit delta [K02340; EC 2.7.7.7]
dnaX (H2674_06890): DNA polymerase III subunit gamma/tau [K02343; EC 2.7.7.7]
ssb (H2674_23150): single-strand DNA-binding protein [K03111]
rnhA (H2674_04485): ribonuclease HI [K03469; EC 3.1.26.4]
